MapMan bin: Chromatin organisation > DNA methylation > RNA-directed DNA methylation (RdDM) pathway > downstream SUVH-DNAJ methylation reader complex > chaperone component DNAJ1/2
Species: Malus domestica
Database: MapMan bin assignment (PLAZA 5.0)
Identifier: 12.5.1.16.2
Parent bin: Chromatin organisation > DNA methylation > RNA-directed DNA methylation (RdDM) pathway > downstream SUVH-DNAJ methylation reader complex

Genes assigned to this bin (4):
- MD08G1196700
- MD10G1054200
- MD15G1301600
- MD15G1384400
